# Novobiocin biosynthesis - Christensenella minuta
KEGG pathway cmiu00401
Organism: Christensenella minuta (Prokaryotes > Bacteria > Clostridia > Christensenella)
The steps and any description are KEGG's general ones. This genome's genes are matched to them by orthology.
Class: Metabolism > Biosynthesis of other secondary metabolites

Reactions
* L-Tyrosine <=> 3-(4-Hydroxyphenyl)pyruvate. L-Tyrosine + 2-Oxoglutarate <=> 3-(4-Hydroxyphenyl)pyruvate + L-Glutamate (R00734, EC 2.6.1.1, 2.6.1.9). Catalysed by aspartate aminotransferase: B1H56_14150; histidinol-phosphate aminotransferase: B1H56_08455.
* Prephenate => 3-(4-Hydroxyphenyl)pyruvate. Prephenate + NAD+ <=> 3-(4-Hydroxyphenyl)pyruvate + CO2 + NADH + H+ (R01728, EC 1.3.1.12). Catalysed by prephenate dehydrogenase: B1H56_08460.
